# ABC transporters - Candidatus Phytoplasma sacchari
KEGG pathway psah02010
Organism: Candidatus Phytoplasma sacchari (Prokaryotes > Bacteria > Mycoplasmatota > Phytoplasma)
Projected from a reference pathway through KEGG orthologs, so not all of it need apply to this organism.
Only part of this genome's gene assignments is listed here.
Class: Environmental Information Processing > Membrane transport

## Interactions and regulation (reference wiring, genes placed by orthology)
Key: -> activation, -| inhibition, => induced expression, =| repressed expression, --- binding, -+- dissociation, ..> indirect effect, -/- lost interaction, ... state change.
Spermidine/Putrescine is linked to O7R10_02360 [potB] (relation type not given)
Glutathione is linked to O7R10_01220 [gsiC] (relation type not given)
Zinc cation/Manganese/Fe2+ is linked to the complex of O7R10_01955 [troD] + O7R10_01970 [troA] (relation type not given)

## Genes
O7R10_02360: ABC transporter permease [K11071]
O7R10_01970: zinc ABC transporter substrate-binding protein [K11707]
O7R10_01955: metal ABC transporter permease [K11709]
O7R10_01220: ABC transporter permease [K13890]
